L-phenylalanine degradation in Pseudomonas berkeleyensis

Class: Amino-acid degradation. Proteins placed by automatic annotation (unreviewed entries).

Sub-pathway: acetoacetate and fumarate from L-phenylalanine
Step 1 of 6: phenylalanine 4-monooxygenase (EC 1.14.16.1). Genes: HS968_17610 (A0A7G5DJC0)
  (6R)-L-erythro-5,6,7,8-tetrahydrobiopterin + L-phenylalanine + O2 = (4aS,6R)-4a-hydroxy-L-erythro-5,6,7,8-tetrahydrobiopterin + L-tyrosine [RHEA:20273]
